Fatty acid beta-oxidation in Olleya namhaensis

Class: Lipid metabolism. Proteins placed by automatic annotation (unreviewed entries).

Member: 3-hydroxyacyl-CoA dehydrogenase (EC 1.1.1.35). Genes: SAMN05443431_10594 (A0A1I3PFT7)
  a (3S)-3-hydroxyacyl-CoA + NAD(+) = a 3-oxoacyl-CoA + NADH + H(+) [RHEA:22432]
